Organism: Ureibacillus antri. Proteins placed by automatic annotation (unreviewed entries).

Sub-pathway: D-glyceraldehyde 3-phosphate and beta-D-fructose 6-phosphate from D-ribose 5-phosphate and D-xylulose 5-phosphate (non-oxidative stage)
Step 2 of 3: transaldolase (EC 2.2.1.2). Genes: fsa (EK386_09325, A0A432LCA5)
  D-sedoheptulose 7-phosphate + D-glyceraldehyde 3-phosphate = D-erythrose 4-phosphate + beta-D-fructose 6-phosphate [RHEA:17053]

Pathway: pentose phosphate pathway (carbohydrate degradation) in Ureibacillus antri.
